Organism: Mus musculus (translated from human by orthology)

Regulation collected from pathway and interaction resources:
- Signalling regulators without a cited paper, each acts on [this gene product]: Mtor [PhosphoSite, iPTMnet]
- Ar (Androgen receptor) regulates transcription of [this gene product] [HTRIdb; PMID 20610535]
- Ets1 (Protein C-ets-1) regulates transcription of [this gene product] [PAZAR, ReMap, DoRothEA confidence B; PMID 20019798]
- Smarca4 (SWI/SNF-related matrix-associated actin-dependent regulator of chromatin subfamily A member 4) regulates transcription of [this gene product] [PAZAR; PMID 19505939]
- Tal1 (T-cell acute lymphocytic leukemia protein 1 homolog) regulates transcription of [this gene product] [PAZAR, ReMap, DoRothEA confidence B; PMID 21795385]
- Phosphorylation at Ser2932 by Mtor [PhosphoSite]
- Binding partners, no direction known: Ube2a [HINT, Lit-BM-17, SPIKE; PMID 38182926, 19549727, 25582440]; Ube2b [Lit-BM-17, SPIKE; PMID 19549727, 25582440]

Target: Ubr4
Identifier: A2AN08
Protein name: E3 ubiquitin-protein ligase UBR4